Acetyl-CoA biosynthesis in Acetobacter oeni

Class: Metabolic intermediate biosynthesis. Proteins placed by automatic annotation (unreviewed entries).

Sub-pathway: acetyl-CoA from acetate
Step 1 of 2: acetate kinase (EC 2.7.2.1). Genes: ackA (AOE01nite_08770, A0A511XI79)
  acetate + ATP = acetyl phosphate + ADP [RHEA:11352]
